Organism: Brassica juncea

Inferred computationally, by protein orthology, from the curated rice pathway; names of forms and residue numbers follow that pathway's proteins.

Steps:

Reaction 1: glutathione synthetase
gGluCys + ATP + Gly => GSH + Pi + ADP
Compartment: cytosol
Enzyme or catalyst: Homologues of glutathione synthetase (LOC_OS12G34380.1), glutathione synthase activity (EC 6.3.2.3)
Where:
  gGluCys = L-gamma-glutamyl-L-cysteinate(1-)
  Gly = glycine zwitterion
  GSH = glutathionate(1-)
  Homologues of glutathione synthetase (LOC_OS12G34380.1) = any of BjuB02g67580S, BjuB07g32100S, BjuA09g66860S

Participating genes (3): BjuA09g66860S, BjuB02g67580S, BjuB07g32100S

Pathway: Glutathione biosynthesis
Plant Reactome R-BJU-1119483

Part of: Cofactor biosyntheses